Pyridoxal 5'-phosphate salvage in Candidatus Tokpelaia hoelldobleri

Class: Cofactor metabolism. Proteins placed by automatic annotation (unreviewed entries).

Sub-pathway: pyridoxal 5'-phosphate from pyridoxine 5'-phosphate
Step 1 of 1: pyridoxal 5'-phosphate synthase (EC 1.4.3.5). Genes: pdxH (BHV28_16130, A0A1U9JWT2)
  pyridoxine 5'-phosphate + O2 = pyridoxal 5'-phosphate + H2O2 [RHEA:15149]
  pyridoxamine 5'-phosphate + O2 + H2O = pyridoxal 5'-phosphate + H2O2 + NH4(+) [RHEA:15817]
